One subsystem of AGORA2 Pseudomonas aeruginosa PA7, a genome-scale metabolic model of Pseudomonas aeruginosa PA7, version 2.01: 3 reactions and 4 genes.
Reactions are grouped by the subsystem they have in other AGORA2 strains.

- L-cysteate(1-) + proton → Carbon dioxide + Taurine in the cytoplasm. 3-Sulfoalanine Carboxy-Lyase (EC 4.1.1.15, 4.1.1.29), encoded by WP_012077555.1. Rhea 25224; KEGG R01682; MetaNetX MNXR101032.
- L-arginine + Taurine ⇌ Ornithine + Taurocyamine in the cytoplasm. L-arginine:taurine amidinotransferase, encoded by PSPA7_RS11320 or WP_012075288.1.
- Water + Hypotaurine + Nicotinamide adenine dinucleotide ⇌ proton + Nicotinamide adenine dinucleotide - reduced + Taurine in the cytoplasm. Hypotaurine:NAD+ Oxidoreductase, encoded by WP_012076013.1. MetaNetX MNXR105333.

Genes: WP_012077555.1, PSPA7_RS11320, WP_012075288.1, WP_012076013.1

Subsystem: Taurine and hypotaurine metabolism